One subsystem of EMBL GEMs Runella slithyformis DSM 19594, a genome-scale metabolic model of Runella slithyformis DSM 19594: 90 reactions and 47 genes.
The model file names no subsystems; reactions are grouped by the subsystem or pathway that their identifiers have in BiGG, VMH, KEGG or MetaCyc, so a group may be only a fragment of its pathway.

reaction | equation | compartment | EC | gene rule | PMID
Adenylate kinase | AMP + ATP <=> 2 ADP | cytosol | 2.7.4.3 | WP_013927935.1 | -
Adentylate kinase (GTP) | AMP + GTP <=> ADP + GDP | cytosol | 2.7.4.4 | WP_013926782.1 or WP_013927935.1 | -
AMP nucleosidase | AMP + H2O => Adenine + Alpha-D-Ribose 5-phosphate | cytosol | 3.2.2.4 | WP_013926766.1 | -
Adenine deaminase | Adenine + H+ + H2O => Hypoxanthine + Ammonium | cytosol | 3.5.4.2 | WP_013926005.1 or WP_013928822.1 | -
Hypoxanthine dehydrogenase | H2O + Hypoxanthine + NAD+ => H+ + NADH + Xanthine | cytosol | 1.17.1.4 | WP_013926563.1 or WP_013926772.1 or WP_013930406.1 | -
Purine-nucleoside phosphorylase (Xanthosine) | Phosphate + Xanthosine <=> Alpha-D-Ribose 1-phosphate + Xanthine | cytosol | 2.4.2.1 | WP_013930177.1 | -
Purine-nucleoside phosphorylase (Adenosine) | Adenosine + Phosphate <=> Adenine + Alpha-D-Ribose 1-phosphate | cytosol | 2.4.2.1 | WP_013930177.1 | -
Purine-nucleoside phosphorylase (Deoxyadenosine) | Deoxyadenosine + Phosphate <=> 2-Deoxy-D-ribose 1-phosphate + Adenine | cytosol | 2.4.2.1 | WP_013930177.1 | -
Deoxyuridine phosphorylase | Deoxyuridine + Phosphate <=> 2-Deoxy-D-ribose 1-phosphate + Uracil | cytosol | 2.4.2.4 | WP_013930177.1 | -
Purine-nucleoside phosphorylase (Deoxyguanosine) | Deoxyguanosine + Phosphate <=> 2-Deoxy-D-ribose 1-phosphate + Guanine | cytosol | 2.4.2.4 | WP_013930177.1 | -
Purine-nucleoside phosphorylase (Deoxyinosine) | Deoxyinosine + Phosphate <=> 2-Deoxy-D-ribose 1-phosphate + Hypoxanthine | cytosol | 2.4.2.4 | WP_013930177.1 | -
Hypoxanthine phosphoribosyltransferase (Hypoxanthine) | Hypoxanthine + 5-Phospho-alpha-D-ribose 1-diphosphate => IMP + Diphosphate | cytosol | 2.4.2.8 | WP_013927538.1 | -
5'-nucleotidase (IMP) | H2O + IMP => Inosine + Phosphate | cytosol | 3.1.3.5 | WP_013925936.1 or WP_013931303.1 | -
Purine-nucleoside phosphorylase (Inosine) | Inosine + Phosphate <=> Hypoxanthine + Alpha-D-Ribose 1-phosphate | cytosol | 2.4.2.15 | WP_013930177.1 | -
Purine-nucleoside phosphorylase (Guanosine) | Guanosine + Phosphate <=> Guanine + Alpha-D-Ribose 1-phosphate | cytosol | 2.4.2.15 | WP_013930177.1 | -
Guanine deaminase | Guanine + H+ + H2O => Ammonium + Xanthine | cytosol | 3.5.4.3 | WP_013926605.1 or WP_013927647.1 | -
Xanthine dehydrogenase | H2O + NAD+ + Xanthine => H+ + NADH + Urate | cytosol | 1.17.1.4 | WP_013926563.1 or WP_013926772.1 or WP_013930406.1 | -
Guanine phosphoribosyltransferase | Guanine + 5-Phospho-alpha-D-ribose 1-diphosphate => GMP + Diphosphate | cytosol | 2.4.2.8 | WP_013927538.1 | -
Guanylate kinase (GMP:ATP) | ATP + GMP <=> ADP + GDP | cytosol | 2.7.4.8 | WP_013926782.1 | -
5'-nucleotidase (GMP) | GMP + H2O => Guanosine + Phosphate | cytosol | 3.1.3.5 | WP_013925936.1 or WP_013928842.1 or WP_013931303.1 | -
Uracil phosphoribosyltransferase | 5-Phospho-alpha-D-ribose 1-diphosphate + Uracil => Diphosphate + UMP | cytosol | 2.4.2.9 | WP_013929039.1 or WP_041341443.1 or WP_041342405.1 | -
5'-nucleotidase (UMP) | H2O + UMP => Phosphate + Uridine | cytosol | 3.1.3.5 | WP_013925936.1 or WP_013927581.1 or WP_013928842.1 or WP_013931303.1 | -
Uridine kinase  ATPUridine | ATP + Uridine => ADP + H+ + UMP | cytosol | 2.7.1.48 | WP_013927599.1 | -
UMP kinase | ATP + UMP <=> ADP + UDP | cytosol | 2.7.4.4 | WP_013926816.1 or WP_041340738.1 | -
Uridine kinase (GTP:Uridine) | GTP + Uridine => GDP + H+ + UMP | cytosol | 2.7.1.48 | WP_013927599.1 | -
Ap4A synthetase | 2 ATP + H+ => P1,P4-Bis(5'-adenosyl) tetraphosphate + Diphosphate | cytosol | 2.7.7 | WP_013927346.1 | -
Ap4A hydrolase | P1,P4-Bis(5'-adenosyl) tetraphosphate + H2O => 2 ADP + 2 H+ | cytosol | 3.6.1.41 | - | -
ATP amine hydrolysis (spontaneous) | ATP + H+ + H2O => ITP + Ammonium | cytosol | 3.5.4.18 | none (spontaneous) | -
Adentylate kinase (ITP) | AMP + ITP <=> ADP + IDP | cytosol | - | WP_013927935.1 | -
Nucleoside-triphosphatase (ITP) | H2O + ITP => H+ + IDP + Phosphate | cytosol | 3.6.1.5 | WP_013929232.1 | -
Nucleoside triphosphate pyrophosphorylase (itp) | H2O + ITP => H+ + IMP + Diphosphate | cytosol | 3.6.1.8 | WP_013926794.1 or WP_013928102.1 | -
Cytosine deaminase | Cytosine + H+ + H2O => Ammonium + Uracil | cytosol | 3.5.4.1 | WP_013927724.1 | -
Cytidylate kinase (CMP) | ATP + CMP <=> ADP + CDP | cytosol | 2.7.4.25 | WP_041340738.1 | -
Nucleoside-diphosphate kinase (ATP:CDP) | ATP + CDP <=> ADP + CTP | cytosol | 2.7.4.6 | WP_013928098.1 | -
Nucleoside-triphosphatase (CTP) | CTP + H2O => CDP + H+ + Phosphate | cytosol | 3.6.1.5 | WP_013928102.1 or WP_013929232.1 | -
Pyruvate kinase(4) | CDP + H+ + Phosphoenolpyruvate => CTP + Pyruvate | cytosol | 2.7.1.40 | WP_041342161.1 | -
Nucleoside triphosphate pyrophosphorylase (ctp) | CTP + H2O => CMP + H+ + Diphosphate | cytosol | 3.6.1.8 | WP_013926375.1 or WP_013926794.1 | -
Ribonucleoside triphosphate reductase  CTP | CTP + Reduced thioredoxin => DCTP + H2O + Oxidized thioredoxin | cytosol | 1.17.4.2 | WP_013927741.1 | -
Nucleoside-diphosphate kinase (ATP:dCDP) | ATP + DCDP <=> ADP + DCTP | cytosol | 2.7.4.6 | WP_013928098.1 | -
Nucleoside triphosphate pyrophosphorylase (dctp) | DCTP + H2O => DCMP + H+ + Diphosphate | cytosol | 3.6.1.65 | WP_013926375.1 or WP_013926794.1 | -
Cytidylate kinase (dCMP) | ATP + DCMP <=> ADP + DCDP | cytosol | 2.7.4.25 | WP_041340738.1 | -
5'-nucleotidase (dCMP) | DCMP + H2O => Deoxycytidine + Phosphate | cytosol | 3.1.3.89 | WP_013925936.1 or WP_013928842.1 | -
Ribonucleoside-diphosphate reductase (CDP) | CDP + Reduced thioredoxin => DCDP + H2O + Oxidized thioredoxin | cytosol | 1.17.4.1 | WP_013930390.1 or (WP_013925944.1 and WP_013926774.1) or (WP_013925944.1 and WP_013926774.1 and WP_013927741.1) | -
Diguanylate cyclase | 2 GTP => 2 Diphosphate + Cyclic diguanosine monophosphate | cytosol | - | WP_013925813.1 or WP_013926937.1 or WP_013927106.1 or WP_013928030.1 or WP_013930088.1 or WP_013931281.1 | -
GTP amine hydrolysis (spontaneous) | GTP + H+ + H2O => Ammonium + XTP | cytosol | - | none (spontaneous) | -
Nucleoside triphosphate pyrophosphorylase (xtp) | H2O + XTP => H+ + Diphosphate + Xanthosine 5'-phosphate | cytosol | 3.6.1.66 | WP_013928102.1 | -
5'-nucleotidase (XMP) | H2O + Xanthosine 5'-phosphate => Phosphate + Xanthosine | cytosol | 3.1.3.5 | WP_013925936.1 or WP_013928842.1 or WP_013931303.1 | -
Linear diguanylate phosphodiesterase | H2O + 5-Phosphoguanylyl(3->5)guanosine => 2 GMP + H+ | cytosol | - | - | -
Nucleoside-diphosphate kinase (ATP:GDP) | ATP + GDP <=> ADP + GTP | cytosol | 2.7.4.6 | WP_013928098.1 | -
Nucleoside-diphosphate kinase (ATP:UDP) | ATP + UDP <=> ADP + UTP | cytosol | 2.7.4.6 | WP_013928098.1 | -
Nucleoside triphosphate pyrophosphorylase (utp) | H2O + UTP => H+ + Diphosphate + UMP | cytosol | 3.6.1.8 | WP_013926794.1 | -
Ribonucleoside triphosphate reductase  UTP | Reduced thioredoxin + UTP => DUTP + H2O + Oxidized thioredoxin | cytosol | 1.17.4.2 | WP_013927741.1 | -
DUTP diphosphatase | DUTP + H2O => DUMP + H+ + Diphosphate | cytosol | 3.6.1.23 | WP_013926794.1 | -
5'-nucleotidase (dUMP) | DUMP + H2O => Deoxyuridine + Phosphate | cytosol | 3.1.3.89 | WP_013925936.1 or WP_013927581.1 or WP_013928842.1 | -
Deoxyuridine kinase (ATP:Deoxyuridine) | ATP + Deoxyuridine => ADP + DUMP + H+ | cytosol | 2.7.1.21 | WP_013926660.1 | -
Thymidylate synthase | DUMP + 5,10-Methylenetetrahydrofolate => 7,8-Dihydrofolate + DTMP | cytosol | 2.1.1.45 | WP_013931198.1 | -
DTMP kinase | ATP + DTMP <=> ADP + DTDP | cytosol | 2.7.4.9 | - | -
Nucleoside-diphosphate kinase (ATP:dTDP) | ATP + DTDP <=> ADP + DTTP | cytosol | 2.7.4.6 | WP_013928098.1 | -
Nucleoside triphosphate pyrophosphorylase (dttp) | DTTP + H2O => DTMP + H+ + Diphosphate | cytosol | 3.6.1.19 | WP_013926794.1 | -
5'-nucleotidase (dTMP) | DTMP + H2O => Phosphate + Thymidine | cytosol | 3.1.3.89 | WP_013925936.1 or WP_013927581.1 or WP_013928842.1 | -
Thymidine kinase (ATP:thymidine) | ATP + Thymidine => ADP + DTMP + H+ | cytosol | 2.7.1.21 | WP_013926660.1 | -
Uridylate kinase (dUMP) | ATP + DUMP <=> ADP + DUDP | cytosol | 2.7.4.9 | WP_013926816.1 or WP_041340738.1 | -
Nucleoside-diphosphate kinase (ATP:dUDP) | ATP + DUDP <=> ADP + DUTP | cytosol | 2.7.4.6 | WP_013928098.1 | -
Nicotinate-nucleotide adenylyltransferase | ATP + H+ + Nicotinate D-ribonucleotide <=> Deamino-NAD+ + Diphosphate | cytosol | 2.7.7.18 | WP_013926486.1 | -
5'-nucleotidase (CMP) | CMP + H2O => Cytidine + Phosphate | cytosol | 3.1.3.91 | WP_013925936.1 or WP_013928842.1 or WP_013931303.1 | -
ATP:cytidine 5'-phosphotransferase | ATP + Cytidine => ADP + CMP + H+ | cytosol | 2.7.1.48 | WP_013927599.1 | -
Cytidine kinase (GTP) | Cytidine + GTP => CMP + GDP + H+ | cytosol | 2.7.1.48 | WP_013927599.1 | -
5'-nucleotidase (AMP) | AMP + H2O => Adenosine + Phosphate | cytosol | 3.1.3.5 | WP_013925936.1 or WP_013928842.1 or WP_013931303.1 | -
Adenosine kinase | Adenosine + ATP => ADP + AMP + H+ | cytosol | 2.7.1.74 | WP_013925943.1 or WP_013927240.1 or WP_013927935.1 | -
Nucleoside-triphosphatase (GTP) | GTP + H2O => GDP + H+ + Phosphate | cytosol | 3.6.5.6 | WP_013928102.1 or WP_013929232.1 | -
Nucleoside triphosphate pyrophosphorylase (gtp) | GTP + H2O => GMP + H+ + Diphosphate | cytosol | 3.6.1.8 | WP_013926794.1 or WP_013929437.1 | -
Nucleoside triphosphate pyrophosphorylase (atp) | ATP + H2O => AMP + H+ + Diphosphate | cytosol | 3.6.1.8 | WP_013926794.1 | -
Pyruvate kinase(2) | H+ + Phosphoenolpyruvate + UDP => Pyruvate + UTP | cytosol | 2.7.1.40 | WP_041342161.1 | -
Pyruvate kinase(3) | GDP + H+ + Phosphoenolpyruvate => GTP + Pyruvate | cytosol | 2.7.1.40 | WP_041342161.1 | -
Ribonucleoside-diphosphate reductase (ADP) | ADP + Reduced thioredoxin => DADP + H2O + Oxidized thioredoxin | cytosol | 1.17.4.1 | WP_013930390.1 or (WP_013925944.1 and WP_013926774.1) or (WP_013925944.1 and WP_013926774.1 and WP_013927741.1) | -
Deoxyadenylate kinase | ATP + DAMP <=> ADP + DADP | cytosol | 2.7.4.3 | WP_013927935.1 or WP_013930728.1 | -
Nucleoside-diphosphate kinase (ATP:dADP) | ATP + DADP <=> ADP + DATP | cytosol | 2.7.4.6 | WP_013928098.1 | -
DATP amine hydrolysis (spontaneous) | DATP + H+ + H2O => DITP + Ammonium | cytosol | - | none (spontaneous) | -
Nucleoside triphosphate pyrophosphorylase (ditp) | DITP + H2O => DIMP + H+ + Diphosphate | cytosol | 3.6.1.66 | WP_013926794.1 or WP_013928102.1 | -
5'-nucleotidase (dIMP) | DIMP + H2O => Deoxyinosine + Phosphate | cytosol | - | - | -
Nucleoside triphosphate pyrophosphorylase (datp) | DATP + H2O => DAMP + H+ + Diphosphate | cytosol | 3.6.1.19 | WP_013926794.1 | -
5'-nucleotidase (dAMP) | DAMP + H2O => Deoxyadenosine + Phosphate | cytosol | 3.1.3.89 | WP_013925936.1 or WP_013928842.1 | -
Ribonucleoside-diphosphate reductase (GDP) | GDP + Reduced thioredoxin => DGDP + H2O + Oxidized thioredoxin | cytosol | 1.17.4.1 | WP_013930390.1 or (WP_013925944.1 and WP_013926774.1) or (WP_013925944.1 and WP_013926774.1 and WP_013927741.1) | -
Deoxyguanylate kinase (dGMP:ATP) | ATP + DGMP <=> ADP + DGDP | cytosol | 2.7.4.8 | WP_013926782.1 | -
Nucleoside-diphosphate kinase (ATP:dGDP) | ATP + DGDP <=> ADP + DGTP | cytosol | 2.7.4.6 | WP_013928098.1 | -
Nucleoside triphosphate pyrophosphorylase (dgtp) | DGTP + H2O => DGMP + H+ + Diphosphate | cytosol | 3.6.1.19 | WP_013926794.1 or WP_013929437.1 | -
5'-nucleotidase (dGMP) | DGMP + H2O => Deoxyguanosine + Phosphate | cytosol | 3.1.3.89 | WP_013925936.1 or WP_013928842.1 | -
Ribonucleoside-diphosphate reductase (UDP) | Reduced thioredoxin + UDP => DUDP + H2O + Oxidized thioredoxin | cytosol | 1.17.4.1 | WP_013930390.1 or (WP_013925944.1 and WP_013926774.1) or (WP_013925944.1 and WP_013926774.1 and WP_013927741.1) | -
Ribonucleoside triphosphate reductase  ATP | ATP + Reduced thioredoxin => DATP + H2O + Oxidized thioredoxin | cytosol | 1.17.4.2 | WP_013927741.1 | -
Ribonucleoside triphosphate reductase  GTP | GTP + Reduced thioredoxin => DGTP + H2O + Oxidized thioredoxin | cytosol | 1.17.4.2 | WP_013927741.1 | -

Subsystem: Nucleotide Salvage Pathway